Gravity sensing and statolith sedimentation

Organism: Gossypium raimondii
Source: Plant Reactome R-GRA-9924494; GO: gravitropism (GO:0009630)

Inferred computationally, by protein orthology, from the curated rice pathway; names of forms and residue numbers follow that pathway's proteins.

Parent pathway: Root gravitropism; Shoot gravitropism: development, growth, and architecture of shoot in response to gravity

Steps (the source gives no order; links and order are inferred where one step's product is used by another):

Step 1: PIN2 [endosome] PIN2 [plasma membrane]
Inputs: PIN2 (LOC105771211) [endosome]
Outputs: LOC105771211 [plasma membrane]
Activators (+): Homologues of VLN2 [cytosol]
Where:
  Homologues of VLN2 = any of VLN2 (LOC105785348), VLN2 (LOC105786245), VLN2 (LOC105761649), VLN2 (LOC105788348)
Next: step 2

Step 2: Auxin efflux transport (plasma membrane)
Inputs: IAA(-) [cytosol]
Outputs: IAA(-) [periplasmic space]
Catalysed by: LOC105771211 [plasma membrane]
Where:
  IAA(-) = indole-3-acetate
Follows, from another pathway: Polar auxin transport

Genes (5): LOC105761649, LOC105771211, LOC105785348, LOC105786245, LOC105788348